TRNA-queuosine biosynthesis in Lentilactobacillus kisonensis DSM 19906 = JCM 15041

Class: tRNA modification. Proteins placed by automatic annotation (unreviewed entries).

Member: tRNA-guanosine(34) preQ1 transglycosylase (EC 2.4.2.29). Genes: tgt (FC98_GL000574, A0A0R1NNM8)
  7-aminomethyl-7-carbaguanine + guanosine(34) in tRNA = 7-aminomethyl-7-carbaguanosine(34) in tRNA + guanine [RHEA:24104]
Member: S-adenosylmethionine:tRNA ribosyltransferase-isomerase (EC 2.4.99.17). Genes: queA (FC98_GL000573, A0A0R1NN21)
  7-aminomethyl-7-carbaguanosine(34) in tRNA + S-adenosyl-L-methionine = epoxyqueuosine(34) in tRNA + adenine + L-methionine + 2 H(+) [RHEA:32155]
